Organism: Legionella antarctica. Proteins placed by automatic annotation (unreviewed entries).

Member: glycerol-3-phosphate dehydrogenase [NAD(P)(+)] (EC 1.1.1.94); glycerol-3-phosphate dehydrogenase (NAD(+)) (EC 1.1.1.8). Genes: gpsA (TUM19329_09140, A0A6F8T2X1)
  sn-glycerol 3-phosphate + NAD(+) = dihydroxyacetone phosphate + NADH + H(+) [RHEA:11092]
  sn-glycerol 3-phosphate + NADP(+) = dihydroxyacetone phosphate + NADPH + H(+) [RHEA:11096]

Pathway: glycerophospholipid metabolism (membrane lipid metabolism) in Legionella antarctica.
